# Amino acid metabolism > biosynthesis > pyruvate family > pyruvate-derived amino acids

Organism: Glycine max
Source: MapMan bin assignment (PLAZA 5.0)

Amino acid metabolism > biosynthesis > pyruvate family > pyruvate-derived amino acids > acetolactate synthase complex (6):
- AHAS3 (acetohydroxy acid synthetase)
- LOC100779210 (acetolactate synthase small subunit 2, chloroplastic)
- LOC100810297 (acetolactate synthase small subunit 2, chloroplastic)
- LOC100798203 (acetolactate synthase 3, chloroplastic)
- LOC100783934 (acetolactate synthase 2, chloroplastic)
- LOC100782250 (acetolactate synthase 1, chloroplastic)

Amino acid metabolism > biosynthesis > pyruvate family > pyruvate-derived amino acids > ketol-acid reductoisomerase (4):
LOC100799921, Glyma.06G283200, LOC100812763, LOC100789879

Amino acid metabolism > biosynthesis > pyruvate family > pyruvate-derived amino acids > dihydroxy-acid dehydratase (1):
LOC100806689

Amino acid metabolism > biosynthesis > pyruvate family > pyruvate-derived amino acids > valine/leucine/isoleucine aminotransferase (9):
- LOC100818776 (branched-chain-amino-acid aminotransferase 2, chloroplastic)
- Glyma.08G063000
- LOC100783594 (branched-chain amino acid aminotransferase 2, chloroplastic)
- LOC100778177 (putative branched-chain-amino-acid aminotransferase 7)
- LOC100820279 (branched-chain-amino-acid aminotransferase 2, chloroplastic)
- LOC100798328 (branched-chain-amino-acid aminotransferase 5, chloroplastic-like)
- LOC100782644 (branched-chain-amino-acid aminotransferase 2, chloroplastic-like)
- LOC100778723 (putative branched-chain-amino-acid aminotransferase 7)
- LOC100775369 (putative branched-chain-amino-acid aminotransferase 7)

Amino acid metabolism > biosynthesis > pyruvate family > pyruvate-derived amino acids > leucine (13):
LOC100776166, LOC100780547, LOC100782688, LOC100787098, LOC100788955, LOC100793433, LOC100797422, LOC100807689, LOC100809737, LOC100810468, LOC100811656, LOC100812918, LOC100816439

Identifier: 4.1.3.2
Parent bin: Amino acid metabolism > biosynthesis > pyruvate family
Child terms with annotated genes: Amino acid metabolism > biosynthesis > pyruvate family > pyruvate-derived amino acids > acetolactate synthase complex (6); Amino acid metabolism > biosynthesis > pyruvate family > pyruvate-derived amino acids > ketol-acid reductoisomerase (4); Amino acid metabolism > biosynthesis > pyruvate family > pyruvate-derived amino acids > dihydroxy-acid dehydratase (1); Amino acid metabolism > biosynthesis > pyruvate family > pyruvate-derived amino acids > valine/leucine/isoleucine aminotransferase (9); Amino acid metabolism > biosynthesis > pyruvate family > pyruvate-derived amino acids > leucine (13)
